Organism: Glycine max
Source: MapMan bin assignment (MapMan store resource 533)

Genes assigned to this bin (2):
- glyma.20g242900
- LOC100780061 (protein CLP1 homolog)

MapMan bin: RNA processing > RNA modification > mRNA polyadenylation > Cleavage Factor II (CF-IIm) complex > component Clp1
Identifier: 16.2.2.5.1
Parent bin: RNA processing > RNA modification > mRNA polyadenylation > Cleavage Factor II (CF-IIm) complex
